One subsystem of EMBL GEMs Pseudoxanthomonas suwonensis 11 1, a genome-scale metabolic model of Pseudoxanthomonas suwonensis 11 1: 10 reactions and 14 genes.
The model file names no subsystems; reactions are grouped by the subsystem or pathway that their identifiers have in BiGG, VMH, KEGG or MetaCyc, so a group may be only a fragment of its pathway.

reaction | equation | compartment | EC | gene rule | PMID
Oxoglutarate dehydrogenase (dihydrolipoamide S-succinyltransferase) | CoA + S Succinyldihydrolipoamide → Succinyl-CoA + Dihydrolipoamide | cytosol | 2.3.1.61 | WP_013535455.1 | -
Succinyl-CoA synthetase (ADP-forming) | ATP + CoA + Succinate ⇌ ADP + Phosphate + Succinyl-CoA | cytosol | 6.2.1.5 | WP_013534243.1 and WP_013534244.1 | -
Fumarase | Fumarate + H2O ⇌ L-Malate | cytosol | 4.2.1.2 | WP_013535449.1 or WP_041764040.1 | -
Malate dehydrogenase | L-Malate + NAD+ ⇌ H+ + NADH + Oxaloacetate | cytosol | 1.1.1.37 | WP_013535964.1 | -
Citrate synthase | Acetyl-CoA + H2O + Oxaloacetate → Citrate + CoA + H+ | cytosol | 2.3.3.3 | WP_013534379.1 or WP_013535944.1 | -
Aconitase | Citrate ⇌ Isocitrate | cytosol | 4.2.1.3 | WP_013535364.1 or WP_013535367.1 | -
Aconitase (half-reaction B, Isocitrate hydro-lyase) | Cis-Aconitate + H2O ⇌ Isocitrate | cytosol | 4.2.1.3 | WP_013535364.1 or WP_013535367.1 | -
Isocitrate dehydrogenase (NADP) | Isocitrate + NADP+ ⇌ 2-Oxoglutarate + CO2 + NADPH | cytosol | 1.1.1.42 | WP_013536712.1 | -
2-Oxogluterate dehydrogenase | 2-Oxoglutarate + CoA + NAD+ → CO2 + NADH + Succinyl-CoA | cytosol | 2.3.1.61 | (WP_013534003.1 and WP_013535454.1 and WP_013535455.1) or (WP_013535454.1 and WP_013535455.1 and WP_013535456.1) | -
Aconitase (half-reaction A, Citrate hydro-lyase) | Citrate ⇌ Cis-Aconitate + H2O | cytosol | 4.2.1.3 | WP_013535364.1 or WP_013535367.1 | -

Subsystem: Citric Acid Cycle